Pathway: Ubiquinone and other terpenoid-quinone biosynthesis - Geodermatophilus sp. DSM 44513
KEGG pathway geod00130
Organism: Geodermatophilus sp. DSM 44513
Projected from a reference pathway through KEGG orthologs, so not all of it need apply to this organism.
Only part of this genome's gene assignments is listed here.
Class: Metabolism > Metabolism of cofactors and vitamins

Reactions
- Phylloquinone => Phylloquinol. Phylloquinone + NADH + H+ <=> Phylloquinol + NAD+ (R03816, EC 1.6.5.2). Catalysed by NAD(P)H dehydrogenase (quinone): wrbA (RTG05_20360).
- Menaquinone => Menaquinol. Menaquinone + H+ + NADH <=> Menaquinol + NAD+ (R02964, EC 1.6.5.2). Catalysed by NAD(P)H dehydrogenase (quinone): wrbA.
